AGORA2 Streptococcus gallolyticus subsp gallolyticus ATCC BAA 2069: Nucleotide interconversion
Organism: Streptococcus gallolyticus subsp gallolyticus ATCC BAA 2069
64 reactions and 50 genes.

- AMP + ATP ⇌ 2 ADP in the cytosol. Adenylate Kinase (EC 2.7.4.3), encoded by 990317.3.71_17.peg. Rhea 12976; KEGG R00127; MetaNetX MNXR95450.
- AMP + GTP ⇌ ADP + GDP in the cytosol. Adentylate Kinase (GTP) (EC 2.7.4.10, 2.7.4.4), encoded by 990317.3.71_17.peg. MetaNetX MNXR95452.
- ATP → 3,5-cyclic AMP(1-) + Diphosphate in the cytosol. Adenylate Cyclase (EC 4.6.1.1), encoded by (WP_013643065.1 or SGGBAA2069_RS05245) or (WP_013643065.1 or SGGBAA2069_RS05245). Rhea 15392; KEGG R00089; MetaNetX MNXR95444.
- Adenosine + ATP → ADP + AMP + H+ in the cytosol. Adenosine Kinase (EC 2.7.1.20, 2.7.1.74), encoded by WP_009854708.1 or SGGBAA2069_RS08525. Rhea 20827; KEGG R00185; MetaNetX MNXR95456.
- ADPribose + H2O → AMP + 2 H+ + alpha-D-Ribose 5-phosphate in the cytosol. ADPribose Diphosphatase (EC 3.6.1.13), encoded by SGGBAA2069_RS08640 or SGGBAA2069_RS07625 or FOC63_RS01205 or WP_012962177.1. MetaNetX MNXR95480.
- H2O + adenosine 3,5-bismonophosphate(4-) → AMP + phosphate in the cytosol. 3, 5-Bisphosphate Nucleotidase (EC 3.1.3.7, 3.1.3.97), no gene assigned. Rhea 10043; KEGG R00188; MetaNetX MNXR96321.
- ATP + Cytidine → ADP + CMP + H+ in the cytosol. ATPcytidine 5-Phosphotransferase (EC 2.7.1.213, 2.7.1.48), encoded by SGGBAA2069_RS03935 or udk. Rhea 24677; KEGG R00513; MetaNetX MNXR97041.
- Cytidine + GTP → CMP + GDP + H+ in the cytosol. cytidine kinase (GTP) (EC 2.7.1.213, 2.7.1.48), encoded by SGGBAA2069_RS03935 or udk. Rhea 28165; KEGG R00517; MetaNetX MNXR97042.
- ATP + CMP ⇌ ADP + CDP in the cytosol. Cytidylate Kinase (CMP) (EC 2.7.4.14, 2.7.4.25), encoded by SGGBAA2069_RS07050 or cmk. Rhea 11603; KEGG R00512; MetaNetX MNXR97047.
- AMP + CTP ⇌ ADP + CDP in the cytosol. adenylate kinase (CTP), encoded by 990317.3.71_17.peg.
- ATP + CDP ⇌ ADP + CTP in the cytosol. Nucleoside-Diphosphate Kinase (ATP:CDP) (EC 2.7.4.6), encoded by SGGBAA2069_RS07575 or ndk. Rhea 25240; KEGG R00570; MetaNetX MNXR101936.
- CTP + Reduced thioredoxin → dCTP + H2O + Oxidized thioredoxin in the cytosol. ribonucleoside-triphosphate reductase (CTP) (EC 1.17.4.2), encoded by SGGBAA2069_RS11090. KEGG R02022; MetaNetX MNXR104076.
- AMP + dCTP ⇌ ADP + dCDP in the cytosol. adenylate kinase (dCTP), encoded by 990317.3.71_17.peg.
- ATP + dCMP ⇌ ADP + dCDP in the cytosol. Cytidylate Kinase (dCMP) (EC 2.7.4.13, 2.7.4.14, 2.7.4.25), encoded by SGGBAA2069_RS07050 or cmk. Rhea 25097; KEGG R01665; MetaNetX MNXR97053.
- ATP + dCDP ⇌ ADP + dCTP in the cytosol. Nucleoside-Diphosphate Kinase (ATP:dCDP) (EC 2.7.4.6), encoded by SGGBAA2069_RS07575 or ndk. Rhea 27681; KEGG R02326; MetaNetX MNXR101939.
- CDP + Reduced thioredoxin → dCDP + H2O + Oxidized thioredoxin in the cytosol. Ribonucleoside-Diphosphate Reductase (CDP) (EC 1.17.4.1), encoded by SGGBAA2069_RS03635 and SGGBAA2069_RS01060 and SGGBAA2069_RS03640. KEGG R02024; MetaNetX MNXR104064.
- 2-deoxyadenosine + H2O + H+ → Deoxyinosine + Ammonium in the cytosol. Deoxyadenosine Deaminase (EC 3.5.4.4), encoded by SGGBAA2069_RS07805 or WP_013643282.1. Rhea 28193; KEGG R02556; MetaNetX MNXR97076.
- ATP + 2-deoxyadenosine → ADP + dAMP(2-) + H+ in the cytosol. Deoxyadenosine Kinase (EC 2.7.1.145, 2.7.1.74, 2.7.1.76), encoded by (WP_003063578.1 or SGGBAA2069_RS02620) and SGGBAA2069_RS02620. Rhea 23455; KEGG R02089; MetaNetX MNXR97079.
- ATP + dAMP(2-) ⇌ ADP + dADP in the cytosol. ATP:AMP Phosphotransferase Ec:2.7.4.11, encoded by SGGBAA2069_RS00520 or FOC63_RS04430. MetaNetX MNXR68634.
- AMP + dATP ⇌ ADP + dADP in the cytosol. adenylate kinase (dATP), encoded by 990317.3.71_17.peg.
- dATP + GMP ⇌ dADP + GDP in the cytosol. guanylate kinase (GMPdATP) (EC 2.7.4.8), encoded by SGGBAA2069_RS02430 or gmk. MetaNetX MNXR69139.
- ATP + dADP ⇌ ADP + dATP in the cytosol. Nucleoside-Diphosphate Kinase (ATP:dADP) (EC 2.7.4.6), encoded by SGGBAA2069_RS07575 or ndk. Rhea 27677; KEGG R01137; MetaNetX MNXR101940.
- ATP + Deoxyuridine → ADP + dUMP + H+ in the cytosol. Deoxyuridine Kinase (ATP:Deoxyuridine) (EC 2.7.1.145, 2.7.1.21), encoded by FOC63_RS09450 or SGGBAA2069_RS05345. Rhea 28209; KEGG R02099; MetaNetX MNXR97817.
- dUMP + 5,10-Methylenetetrahydrofolate → 7,8-Dihydrofolate + dTMP in the cytosol. Thymidylate Synthase (EC 2.1.1.45), encoded by 990317.3.1240_20.peg. KEGG R02101; MetaNetX MNXR104889.
- ATP + dTMP → ADP + dTDP in the cytosol. DTMP Kinase (EC 2.7.4.12, 2.7.4.13, 2.7.4.9), encoded by SGGBAA2069_RS08805 or WP_013643334.1. Rhea 13520; KEGG R02094; MetaNetX MNXR97804.
- AMP + dTTP ⇌ ADP + dTDP in the cytosol. adenylate kinase (dTTP), encoded by 990317.3.71_17.peg.
- ATP + dTDP ⇌ ADP + dTTP in the cytosol. Nucleoside-Diphosphate Kinase (ATP:dTDP) (EC 2.7.4.6), encoded by SGGBAA2069_RS07575 or ndk. Rhea 27685; KEGG R02093; MetaNetX MNXR101937.
- ATP + dUMP ⇌ ADP + dUDP in the cytosol. ATP:dUMP Phosphotransferase (EC 3.2.1.18), encoded by (gmk or SGGBAA2069_RS02430) or WP_013643334.1. MetaNetX MNXR70065.
- AMP + dUTP ⇌ ADP + dUDP in the cytosol. adenylate kinase (dUTP), encoded by 990317.3.71_17.peg.
- ATP + dUDP ⇌ ADP + dUTP in the cytosol. Nucleoside-Diphosphate Kinase (ATP:dUDP) (EC 2.7.4.6), encoded by SGGBAA2069_RS07575 or ndk. Rhea 28585; KEGG R02331; MetaNetX MNXR101938.
- Deoxyuridine + phosphate ⇌ 2-Deoxy-D-ribose 1-phosphate + uracil in the cytosol. Deoxyuridine Phosphorylase (EC 2.4.2.1, 2.4.2.2, 2.4.2.3, 2.4.2.4), encoded by (SGGBAA2069_RS00330 or SGGBAA2069_RS04860 or SGGBAA2069_RS04875) or (WP_012961868.1 or deoD). Rhea 22827; KEGG R02484; MetaNetX MNXR97818.
- H2O + Inosine → Hypoxanthine + D-ribose in the cytosol. Inosine hydrolase (EC 3.2.2.8), encoded by WP_013643319.1. MetaNetX MNXR69281.
- ATP + GDP ⇌ ADP + GTP in the cytosol. Nucleoside-Diphosphate Kinase (ATP:GDP) (EC 2.7.4.6), encoded by SGGBAA2069_RS07575 or ndk. Rhea 27689; KEGG R00330; MetaNetX MNXR96119.
- ATP + dIDP ⇌ ADP + dITP(4-) in the cytosol. Nucleoside-Diphosphate Kinase (ATP:DIDP) (EC 2.7.4.6), encoded by ndk. Rhea 30942; KEGG R03530; MetaNetX MNXR101934.
- ATP + UDP ⇌ ADP + UTP in the cytosol. Nucleoside-Diphosphate Kinase (ATP:UDP) (EC 2.7.4.6), encoded by 990317.3.1457_16.peg. Rhea 25101; KEGG R00156; MetaNetX MNXR101935.
- ATP + Ammonium + UTP → ADP + CTP + 2 H+ + phosphate in the cytosol. CTP Synthase (NH3) (EC 6.3.4.2), encoded by SGGBAA2069_RS01660 or (FOC63_RS03050 or SGGBAA2069_RS10570). Rhea 16600; KEGG R00571; MetaNetX MNXR96944.
- Cytidine + UTP → CMP + H+ + UDP in the cytosol. UTPcytidine 5-phosphotransferase (EC 2.7.1.48), encoded by SGGBAA2069_RS03935 or udk. MetaNetX MNXR73672.
- Reduced thioredoxin + UTP → dUTP + H2O + Oxidized thioredoxin in the cytosol. ribonucleoside-triphosphate reductase (UTP) (EC 1.17.4.2), encoded by SGGBAA2069_RS11090. KEGG R02023; MetaNetX MNXR104079.
- AMP + UTP ⇌ ADP + UDP in the cytosol. Uridine triphosphate:AMP phosphotransferase (EC 2.7.4.10), encoded by 990317.3.71_17.peg. MetaNetX MNXR73615.
- ATP + Nucleoside phosphate ⇌ ADP + Nucleoside diphosphate in the cytosol. ATP:nucleoside-phosphate phosphotransferase, encoded by SGGBAA2069_RS02430 or gmk.
- H2O + Guanosine 3,5-bis(diphosphate) → GDP + Diphosphate in the cytosol. guanosine-3,5-bis(diphosphate) 3-diphosphatase (EC 3.1.7.2), encoded by SGGBAA2069_RS04340. MetaNetX MNXR69771.
- Adenosine + phosphate ⇌ Adenine + alpha-D-Ribose 1-phosphate in the cytosol. Purine-Nucleoside Phosphorylase (Adenosine) (EC 2.4.2.1), encoded by (SGGBAA2069_RS00330 or SGGBAA2069_RS04875 or SGGBAA2069_RS04860) or (WP_012961868.1 or deoD). Rhea 27645; KEGG R01561; MetaNetX MNXR103343.
- phosphate + xanthosine ⇌ alpha-D-Ribose 1-phosphate + Xanthine in the cytosol. Purine-Nucleoside Phosphorylase (Xanthosine) (EC 2.4.2.-, 2.4.2.1), encoded by (SGGBAA2069_RS00330 or SGGBAA2069_RS04875 or SGGBAA2069_RS04860) or (WP_012961868.1 or deoD). Rhea 27641; KEGG R02297; MetaNetX MNXR103349.
- ADP + Reduced thioredoxin → dADP + H2O + Oxidized thioredoxin in the cytosol. Ribonucleoside-Diphosphate Reductase (ADP) (EC 1.17.4.1), encoded by SGGBAA2069_RS01060 and SGGBAA2069_RS03640 and SGGBAA2069_RS03635. KEGG R02017; MetaNetX MNXR104060.
- GDP + Reduced thioredoxin → dGDP + H2O + Oxidized thioredoxin in the cytosol. Ribonucleoside-Diphosphate Reductase (GDP) (EC 1.17.4.1), encoded by SGGBAA2069_RS01060 and SGGBAA2069_RS03640 and SGGBAA2069_RS03635. KEGG R02019; MetaNetX MNXR104062.
- AMP + dGTP ⇌ ADP + dGDP in the cytosol. adenylate kinase (dGTP), encoded by 990317.3.71_17.peg.
- ATP + dGMP ⇌ ADP + dGDP in the cytosol. Deoxyguanylate Kinase (dGMP:ATP) (EC 2.7.4.12, 2.7.4.13, 2.7.4.8), encoded by (gmk or SGGBAA2069_RS02430) or (SGGBAA2069_RS02430 or gmk). Rhea 12700; KEGG R02090; MetaNetX MNXR97320.
- ATP + dGDP ⇌ ADP + dGTP in the cytosol. Nucleoside-Diphosphate Kinase (ATP:dGDP) (EC 2.7.4.6), encoded by SGGBAA2069_RS07575 or ndk. Rhea 27693; KEGG R01857; MetaNetX MNXR96118.
- dGTP + H2O → Deoxyguanosine + triphosphate(5-) in the cytosol. Nucleoside triphosphate tripolyhydrolase (EC 3.1.5.1), encoded by SGGBAA2069_RS07910. MetaNetX MNXR69563.
- ATP + Deoxyguanosine → ADP + dGMP + H+ in the cytosol. ATP:Deoxyguanosine 5-Phosphotransferase (EC 2.7.1.113), encoded by ((SGGBAA2069_RS02620 or WP_003063578.1) and SGGBAA2069_RS02620) or SGGBAA2069_RS02620. MetaNetX MNXR1527.
- AMP + triphosphate(5-) ⇌ ADP + Diphosphate in the cytosol. adenylate kinase (Inorganic triphosphate) (EC 2.7.4.3), encoded by FOC63_RS04430 or SGGBAA2069_RS00520. MetaNetX MNXR480.
- Reduced thioredoxin + UDP → dUDP + H2O + Oxidized thioredoxin in the cytosol. Ribonucleoside-Diphosphate Reductase (UDP) (EC 1.17.4.1), encoded by SGGBAA2069_RS03635 and SGGBAA2069_RS03640 and SGGBAA2069_RS01060. KEGG R02018; MetaNetX MNXR104066.
- ATP + Reduced thioredoxin → dATP + H2O + Oxidized thioredoxin in the cytosol. ribonucleoside-triphosphate reductase (ATP) (EC 1.17.4.2), encoded by SGGBAA2069_RS11090. KEGG R02014; MetaNetX MNXR104070.
- GTP + Reduced thioredoxin → dGTP + H2O + Oxidized thioredoxin in the cytosol. ribonucleoside-triphosphate reductase (GTP) (EC 1.17.4.2), encoded by SGGBAA2069_RS11090. KEGG R02020; MetaNetX MNXR104073.
- ATP + Thymidine → ADP + dTMP + H+ in the cytosol. Thymidine Kinase (ATP:Thymidine) (EC 2.7.1.145, 2.7.1.21), encoded by SGGBAA2069_RS05345 or FOC63_RS09450. KEGG R01567; MetaNetX MNXR104885.
- ATP + UMP ⇌ ADP + UDP in the cytosol. UMP Kinase (EC 2.7.4.14, 2.7.4.22, 2.7.4.4), encoded by (SGGBAA2069_RS00520 or FOC63_RS04430) or (gmk or SGGBAA2069_RS02430). KEGG R00158; MetaNetX MNXR105118.
- Guanosine + H2O + H+ ⇌ Ammonium + xanthosine in the cytosol. Guanosine Aminohydrolase (EC 3.5.4.15), encoded by hisI or SGGBAA2069_RS07695. KEGG R02145; MetaNetX MNXR105466.
- L-aspartate + GTP + IMP → N6-(1,2-Dicarboxyethyl)-AMP + GDP + 2 H+ + phosphate in the cytosol. Adenylosuccinate Synthase (EC 6.3.4.4), encoded by 990317.3.2118.peg. Rhea 15756; KEGG R01135; MetaNetX MNXR95495.
- Cytidine + ITP(3-) → CMP + H+ + IDP(3-) in the cytosol. ITPcytidine 5-phosphotransferase (EC 2.7.4.14), encoded by cmk or SGGBAA2069_RS07050. MetaNetX MNXR73711.
- ATP + IDP(3-) ⇌ ADP + ITP(3-) in the cytosol. Nucleoside-Diphosphate Kinase (ATP:IDP) (EC 2.7.4.6), encoded by SGGBAA2069_RS07575 or ndk. Rhea 30350; KEGG R00722; MetaNetX MNXR101941.
- ATP + GMP ⇌ ADP + GDP in the cytosol. Guanylate Kinase (GMP:ATP) (EC 2.7.4.8), encoded by (gmk or SGGBAA2069_RS02430) or (SGGBAA2069_RS02430 or gmk). Rhea 20783; KEGG R00332; MetaNetX MNXR100144.
- GMP + 2 H+ + NADPH → IMP + NADP+ + Ammonium in the cytosol. GMP Reductase (EC 1.7.1.7), encoded by 990317.3.997.peg. Rhea 17188; KEGG R01134; MetaNetX MNXR100382.
- H2O + IMP + NAD+ → H+ + NADH + Xanthosine 5-phosphate in the cytosol. IMP Dehydrogenase (EC 1.1.1.205), encoded by 990317.3.1022_19.peg. Rhea 11711; KEGG R01130; MetaNetX MNXR100830.
- ATP + L-glutamine + H2O + Xanthosine 5-phosphate → AMP + L-glutamate + GMP + 2 H+ + Diphosphate in the cytosol. GMP Synthase (EC 6.3.5.2), encoded by 990317.3.2287_17.peg. Rhea 11683; KEGG R01231; MetaNetX MNXR100384.

Genes: 990317.3.71_17.peg, FOC63_RS04430, SGGBAA2069_RS00520, WP_013643065.1, SGGBAA2069_RS05245, WP_009854708.1, SGGBAA2069_RS08525, SGGBAA2069_RS08640, SGGBAA2069_RS07625, FOC63_RS01205, WP_012962177.1, 990317.3.2118.peg, SGGBAA2069_RS01660, FOC63_RS03050, SGGBAA2069_RS10570, SGGBAA2069_RS03935, udk, cmk, SGGBAA2069_RS07050, SGGBAA2069_RS07805, WP_013643282.1, WP_003063578.1, SGGBAA2069_RS02620, gmk, SGGBAA2069_RS02430, SGGBAA2069_RS08805, WP_013643334.1, FOC63_RS09450, SGGBAA2069_RS05345, SGGBAA2069_RS00330, SGGBAA2069_RS04860, SGGBAA2069_RS04875, WP_012961868.1, deoD, 990317.3.997.peg, 990317.3.2287_17.peg, 990317.3.1022_19.peg, WP_013643319.1, SGGBAA2069_RS07575, ndk, 990317.3.1457_16.peg, SGGBAA2069_RS07910, SGGBAA2069_RS04340, SGGBAA2069_RS01060, SGGBAA2069_RS03640, SGGBAA2069_RS03635, SGGBAA2069_RS11090, 990317.3.1240_20.peg, hisI, SGGBAA2069_RS07695